Thiamine biosynthesis in Mycoplasmoides genitalium G37 G-37

Genome GCF_000027325.1 (Mycoplasmota); 1 of 11 orthologous groups present.

- ThiI, Adenylyl- and sulfurtransferase ThiI (COG0301; EC 2.8.1.4): MG_RS02275 (WP_009885937.1, 385 aa)
Not found in this genome: ThiC (COG0422), ThiD (COG0351), ThiS (COG2104), ThiE (COG0352), ThiG (COG2022), ThiH (COG1060), ThiL (COG0611), ThiM (COG2145), ThiN (COG1564), ThiR (COG1992)
